Metarhizium_robertsii_ARSEF_23_GCF_000187425.2-O--146.28500620205529 (zoey-rw/soil_microbe_GEMs): Fatty acid biosynthesis
Organism: Metarhizium robertsii ARSEF 23
5 reactions and 2 genes.
The model file names no subsystems; reactions are grouped by the subsystem or pathway that their identifiers have in BiGG, VMH, KEGG or MetaCyc, so a group may be only a fragment of its pathway.

1. [acyl-carrier-protein] S-acyltransferase (2.3.1.38|2.3.1.39), EC 2.3.1.85, 2.3.1.86, 2.3.1.-
   octanoyl-[acp] + coenzyme A(4-) ⇌ holo-[acp] + octanoyl-CoA(4-)  (cytosol)
   Genes: XP_007817327.2

2. [acyl-carrier-protein] S-acyltransferase (2.3.1.38|2.3.1.39), EC 2.3.1.85, 2.3.1.86, 2.3.1.-
   tetradecanoyl-[acp] + coenzyme A(4-) ⇌ holo-[acp] + myristoyl-CoA(4-)  (cytosol)
   Genes: XP_007817327.2

3. [acyl-carrier-protein] S-acyltransferase (2.3.1.38|2.3.1.39), EC 2.3.1.85, 2.3.1.86, 2.3.1.-
   octanoyl-[acp] + coenzyme A(4-) ⇌ holo-[acp] + octanoyl-CoA(4-)  (mitochondrion)
   Genes: XP_007817327.2

4. [acyl-carrier-protein] S-acyltransferase (2.3.1.38|2.3.1.39), EC 2.3.1.85, 2.3.1.86, 2.3.1.-
   tetradecanoyl-[acp] + coenzyme A(4-) ⇌ holo-[acp] + myristoyl-CoA(4-)  (mitochondrion)
   Genes: XP_007817327.2

5. acetyl-CoA:carbon-dioxide ligase (ADP-forming) (6.4.1.2), EC 6.3.4.14
   acetyl-CoA(4-) + ATP(4-) + hydrogencarbonate → ADP(3-) + H+ + malonyl-CoA(5-) + phosphate  (cytosol)
   Genes: XP_007822277.1

Genes: XP_007817327.2, XP_007822277.1